MapMan bin: RNA processing > RNA modification > mRNA polyadenylation > Cleavage and Polyadenylation Specificity Factor (CPSF) complex > nuclease component CPSF73-I
Species: Glycine max
Database: MapMan bin assignment (MapMan store resource 533)
Identifier: 16.2.2.2.3
Parent bin: RNA processing > RNA modification > mRNA polyadenylation > Cleavage and Polyadenylation Specificity Factor (CPSF) complex

Genes assigned to this bin (2):
- LOC100806136 (cleavage and polyadenylation specificity factor subunit 3-I)
- LOC100813876 (cleavage and polyadenylation specificity factor subunit 3-I)
